Reactions with no subsystem in Eggerthella lenta 19C
Subsystem of AGORA2 Eggerthella lenta 19C, a genome-scale metabolic model of Eggerthella lenta 19C, version 2.01. It holds 14 reactions and 100 genes.

1. ATP synthase (four protons for one ATP), EC 3.6.3.14
   ADP [cytosol] + 4 proton [extracellular space] + hydrogenphosphate [cytosol] => ATP [cytosol] + Water [cytosol] + 3 proton [cytosol]
   Genes: unknown gene and (Eggerthella_lenta_19C.CDS.465_CDS or Eggerthella_lenta_19C.CDS.465) and (Eggerthella_lenta_19C.CDS.464 or Eggerthella_lenta_19C.CDS.464_CDS) and unknown genes and (Eggerthella_lenta_19C.CDS.463 or Eggerthella_lenta_19C.CDS.463_CDS) and unknown gene and (Eggerthella_lenta_19C.CDS.467_CDS or Eggerthella_lenta_19C.CDS.467) and (Eggerthella_lenta_19C.CDS.466_CDS or Eggerthella_lenta_19C.CDS.466)

2. cytochrome oxidase bd (ubiquinol-8: 2 protons), EC 1.10.3.14
   2 proton [cytosol] + 0.5 O2 [cytosol] + Ubiquinol-8 [cytosol] => Water [cytosol] + 2 proton [extracellular space] + Ubiquinone-8 [cytosol]
   Genes: ((Eggerthella_lenta_19C.CDS.1011 or Eggerthella_lenta_19C.CDS.1011_CDS) and (Eggerthella_lenta_19C.CDS.1010_CDS or Eggerthella_lenta_19C.CDS.1010)) or unknown genes and (Eggerthella_lenta_19C.CDS.2245_CDS or Eggerthella_lenta_19C.CDS.1113 or Eggerthella_lenta_19C.CDS.1113_CDS or Eggerthella_lenta_19C.CDS.2245 or Eggerthella_lenta_19C.CDS.1106_CDS or Eggerthella_lenta_19C.CDS.1106) and (Eggerthella_lenta_19C.CDS.1107_CDS or Eggerthella_lenta_19C.CDS.1095_CDS or Eggerthella_lenta_19C.CDS.1107 or Eggerthella_lenta_19C.CDS.2246 or Eggerthella_lenta_19C.CDS.2246_CDS or Eggerthella_lenta_19C.CDS.1095) and unknown genes

3. cytochrome oxidase bd (menaquinol-8: 2 protons), EC 1.10.3.12
   2 proton [cytosol] + Menaquinol 8 [cytosol] + 0.5 O2 [cytosol] => Water [cytosol] + 2 proton [extracellular space] + Menaquinone 8 [cytosol]
   Genes: (Eggerthella_lenta_19C.CDS.1010_CDS or Eggerthella_lenta_19C.CDS.1010) or (Eggerthella_lenta_19C.CDS.1011_CDS or Eggerthella_lenta_19C.CDS.1011)

4. bio1
   0.0030965 10-Formyltetrahydrofolate + 0.0030965 2-Demethylmenaquinone 8 + 0.0030965 5-Methyltetrahydrofolate + 0.0030965 acyl carrier protein + 0.025011 Peptidoglycan polymer (n subunits) + 0.0030965 Adenosylcobalamin + 0.42793 L-alanine + 0.0030965 S-Adenosyl-L-methionine + 0.2467 L-arginine + 0.20083 L-asparagine + 0.20083 L-aspartate + 40.1102 ATP + 0.0030965 calcium(2+) + 0.0030965 Chloride + 0.010648 cardiolipin (tetraoctadecanoyl, n-C18:0) + 0.010648 cardiolipin (14-methyl-hexadecanoyl, anteiso-C17) + 0.010648 cardiolipin (15-methyl-hexadecanoyl, iso-C17) + 0.0030965 Coenzyme A + 0.0030965 Co2+ + 0.084104 CTP + 0.0030965 Cu2+ + 0.076147 L-cysteine + 0.011581 dATP + 0.020456 dCTP + 0.020456 dGTP + DNA replication + 0.011581 dTTP + 0.0030965 Flavin adenine dinucleotide oxidized + 0.0030965 Fe2+ + 0.0030965 Fe3+ + 0.21909 L-glutamine + 0.21909 L-glutamate + 0.50987 Glycine + 0.001806 glycerol teichoic acid (n=45), linked, unsubstituted + 0.001806 glycerol teichoic acid (n=45), linked, D-ala substituted + 0.001806 glycerol teichoic acid (n=45), linked, glucose substituted + 0.0030965 Reduced glutathione + 0.13541 GTP + 35.5403 Water + 0.079264 L-histidine + 0.2418 L-isoleucine + 0.0030965 potassium + 0.37539 L-leucine + 0.28544 L-lysine + 0.1278 L-methionine + 0.0030965 magnesium + 0.0030965 Mn2+ + 0.0030965 Menaquinone 8 + 0.0030965 Nicotinamide adenine dinucleotide + 0.0030965 Nicotinamide adenine dinucleotide phosphate + 0.010648 phosphatidylethanolamine (dioctadecanoyl, n-C18:0) + 0.010648 Phosphatidylethanolamine (14-methyl-hexadecanoyl, anteiso-C17) + 0.010648 Phosphatidylethanolamine (15-methyl-hexadecanoyl, iso-C17) + 0.010648 Phosphatidylglycerol (dioctadecanoyl, n-C18:0) + 0.010648 Phosphatidylglycerol (14-methyl-hexadecanoyl, anteiso-C17) + 0.010648 Phosphatidylglycerol (15-methyl-hexadecanoyl, iso-C17) + 0.15452 L-phenylalanine + 0.0030965 Protoheme + 0.18435 L-proline + Protein biosynthesis + 0.0030965 Putrescine + 0.0030965 Pyridoxal 5-phosphate + 0.0030965 Ubiquinone-8 + 0.0030965 Riboflavin + RNA transcription + 0.17946 L-serine + 0.0030965 Siroheme + 0.0030965 sulfate + 0.0030965 Spermidine + 0.001885 minor teichoic acid (acetylgalactosamine glucose phosphate, n=30) + 0.001806 teichuronic acid (GlcA + GalNac, 45 repeating unit) + 0.0030965 5,6,7,8-Tetrahydrofolate + 0.0030965 Thiamine diphosphate + 0.21107 L-threonine + 0.047202 L-tryptophan + 0.12068 L-tyrosine + 0.025011 Undecaprenyl diphosphate + 0.001806 UDP-D-glucuronate + 0.090832 UTP + 0.35223 L-valine + 0.0030965 Zinc => 0.025011 Peptidoglycan polymer (n-1 subunits) + 40 ADP + 0.0030965 apoprotein + Produced biomass + 0.0030965 Cobinamide + 0.0030965 5,6-Dimethylbenzimidazole + 40 proton + 39.9969 hydrogenphosphate + 0.48459 Diphosphate  (cytosol)

5. Dimethyl sulfoxide reductase (Menaquinol 8), EC 1.8.5.3
   Dimethyl sulfoxide + Menaquinol 8 => Dimethyl sulfide + Water + Menaquinone 8  (cytosol)
   Genes: (Eggerthella_lenta_19C.CDS.1426_CDS or Eggerthella_lenta_19C.CDS.784 or Eggerthella_lenta_19C.CDS.1514 or Eggerthella_lenta_19C.CDS.1348_CDS or Eggerthella_lenta_19C.CDS.1348 or Eggerthella_lenta_19C.CDS.1514_CDS or Eggerthella_lenta_19C.CDS.1426 or Eggerthella_lenta_19C.CDS.1557 or Eggerthella_lenta_19C.CDS.1557_CDS or Eggerthella_lenta_19C.CDS.784_CDS) and (Eggerthella_lenta_19C.CDS.1349_CDS or Eggerthella_lenta_19C.CDS.1427_CDS or Eggerthella_lenta_19C.CDS.1556_CDS or Eggerthella_lenta_19C.CDS.1511 or Eggerthella_lenta_19C.CDS.161 or Eggerthella_lenta_19C.CDS.1513 or Eggerthella_lenta_19C.CDS.1349 or Eggerthella_lenta_19C.CDS.3059_CDS or Eggerthella_lenta_19C.CDS.1511_CDS or Eggerthella_lenta_19C.CDS.783 or Eggerthella_lenta_19C.CDS.1427 or Eggerthella_lenta_19C.CDS.161_CDS or Eggerthella_lenta_19C.CDS.3059 or Eggerthella_lenta_19C.CDS.1513_CDS or Eggerthella_lenta_19C.CDS.1556 or Eggerthella_lenta_19C.CDS.1428_CDS or Eggerthella_lenta_19C.CDS.783_CDS or Eggerthella_lenta_19C.CDS.1428) and (Eggerthella_lenta_19C.CDS.781 or Eggerthella_lenta_19C.CDS.1477 or Eggerthella_lenta_19C.CDS.2570_CDS or Eggerthella_lenta_19C.CDS.1430 or Eggerthella_lenta_19C.CDS.1976 or Eggerthella_lenta_19C.CDS.781_CDS or Eggerthella_lenta_19C.CDS.1370 or Eggerthella_lenta_19C.CDS.1370_CDS or Eggerthella_lenta_19C.CDS.1419 or Eggerthella_lenta_19C.CDS.1976_CDS or Eggerthella_lenta_19C.CDS.1471 or Eggerthella_lenta_19C.CDS.1430_CDS or Eggerthella_lenta_19C.CDS.1435 or Eggerthella_lenta_19C.CDS.2570 or Eggerthella_lenta_19C.CDS.1435_CDS or Eggerthella_lenta_19C.CDS.1389 or Eggerthella_lenta_19C.CDS.2827_CDS or Eggerthella_lenta_19C.CDS.2827 or Eggerthella_lenta_19C.CDS.1419_CDS or Eggerthella_lenta_19C.CDS.1477_CDS or Eggerthella_lenta_19C.CDS.1471_CDS or Eggerthella_lenta_19C.CDS.1510 or Eggerthella_lenta_19C.CDS.1389_CDS or Eggerthella_lenta_19C.CDS.1510_CDS)

6. Dimethyl sulfoxide reductase (Demethylmenaquinol 8), EC 1.8.5.3
   2-Demethylmenaquinol 8 + Dimethyl sulfoxide => 2-Demethylmenaquinone 8 + Dimethyl sulfide + Water  (cytosol)
   Genes: (Eggerthella_lenta_19C.CDS.1435 or Eggerthella_lenta_19C.CDS.1430_CDS or Eggerthella_lenta_19C.CDS.1435_CDS or Eggerthella_lenta_19C.CDS.2570 or Eggerthella_lenta_19C.CDS.1471_CDS or Eggerthella_lenta_19C.CDS.1477_CDS or Eggerthella_lenta_19C.CDS.1510 or Eggerthella_lenta_19C.CDS.1419_CDS or Eggerthella_lenta_19C.CDS.2827 or Eggerthella_lenta_19C.CDS.2827_CDS or Eggerthella_lenta_19C.CDS.1389 or Eggerthella_lenta_19C.CDS.1389_CDS or Eggerthella_lenta_19C.CDS.1510_CDS or Eggerthella_lenta_19C.CDS.1477 or Eggerthella_lenta_19C.CDS.2570_CDS or Eggerthella_lenta_19C.CDS.781 or Eggerthella_lenta_19C.CDS.1976 or Eggerthella_lenta_19C.CDS.1430 or Eggerthella_lenta_19C.CDS.1370 or Eggerthella_lenta_19C.CDS.1370_CDS or Eggerthella_lenta_19C.CDS.781_CDS or Eggerthella_lenta_19C.CDS.1471 or Eggerthella_lenta_19C.CDS.1976_CDS or Eggerthella_lenta_19C.CDS.1419) and (Eggerthella_lenta_19C.CDS.784_CDS or Eggerthella_lenta_19C.CDS.1557 or Eggerthella_lenta_19C.CDS.1557_CDS or Eggerthella_lenta_19C.CDS.1514_CDS or Eggerthella_lenta_19C.CDS.1426 or Eggerthella_lenta_19C.CDS.1348 or Eggerthella_lenta_19C.CDS.1514 or Eggerthella_lenta_19C.CDS.1348_CDS or Eggerthella_lenta_19C.CDS.784 or Eggerthella_lenta_19C.CDS.1426_CDS) and (Eggerthella_lenta_19C.CDS.161_CDS or Eggerthella_lenta_19C.CDS.1513_CDS or Eggerthella_lenta_19C.CDS.3059 or Eggerthella_lenta_19C.CDS.1556 or Eggerthella_lenta_19C.CDS.1428_CDS or Eggerthella_lenta_19C.CDS.783_CDS or Eggerthella_lenta_19C.CDS.1428 or Eggerthella_lenta_19C.CDS.1349_CDS or Eggerthella_lenta_19C.CDS.1556_CDS or Eggerthella_lenta_19C.CDS.1427_CDS or Eggerthella_lenta_19C.CDS.1349 or Eggerthella_lenta_19C.CDS.3059_CDS or Eggerthella_lenta_19C.CDS.161 or Eggerthella_lenta_19C.CDS.1511 or Eggerthella_lenta_19C.CDS.1513 or Eggerthella_lenta_19C.CDS.1427 or Eggerthella_lenta_19C.CDS.783 or Eggerthella_lenta_19C.CDS.1511_CDS)

7. formate dehydrogenase (quinone-8: 2 protons), EC 1.1.5.6
   Formate [cytosol] + 3 proton [cytosol] + Ubiquinone-8 [cytosol] => Carbon dioxide [cytosol] + 2 proton [extracellular space] + Ubiquinol-8 [cytosol]
   Genes: (Eggerthella_lenta_19C.CDS.162_CDS or Eggerthella_lenta_19C.CDS.162 or Eggerthella_lenta_19C.CDS.163_CDS or Eggerthella_lenta_19C.CDS.163) and unknown genes and (Eggerthella_lenta_19C.CDS.2168 or Eggerthella_lenta_19C.CDS.2168_CDS) and (Eggerthella_lenta_19C.CDS.2443 or Eggerthella_lenta_19C.CDS.2443_CDS) and unknown gene

8. flavin reductase (NAD), EC 1.5.1.36, 1.5.1.41
   proton + Nicotinamide adenine dinucleotide - reduced + Riboflavin => Nicotinamide adenine dinucleotide + Reduced riboflavin  (cytosol)
   Genes: Eggerthella_lenta_19C.CDS.2441_CDS or Eggerthella_lenta_19C.CDS.2441

9. hydrogenase (ubiquinone-8: 2 protons), EC 1.12.99.6
   Hydrogen [cytosol] + 2 proton [cytosol] + Ubiquinone-8 [cytosol] => 2 proton [extracellular space] + Ubiquinol-8 [cytosol]
   Genes: unknown genes and (Eggerthella_lenta_19C.CDS.1010 or Eggerthella_lenta_19C.CDS.1010_CDS) and unknown genes

10. Nitrate reductase (Ubiquinol-8), EC 1.7.99.4
   2 proton [cytosol] + Nitrate [cytosol] + Ubiquinol-8 [cytosol] => Water [cytosol] + 2 proton [extracellular space] + Nitrite [cytosol] + Ubiquinone-8 [cytosol]
   Genes: (Eggerthella_lenta_19C.CDS.224 or Eggerthella_lenta_19C.CDS.224_CDS) or ((Eggerthella_lenta_19C.CDS.223 or Eggerthella_lenta_19C.CDS.223_CDS) and unknown gene and (Eggerthella_lenta_19C.CDS.2573_CDS or Eggerthella_lenta_19C.CDS.2829 or Eggerthella_lenta_19C.CDS.2573 or Eggerthella_lenta_19C.CDS.227 or Eggerthella_lenta_19C.CDS.227_CDS or Eggerthella_lenta_19C.CDS.2829_CDS) and unknown gene)

11. Cytochrome c nitrite reductase, EC 1.7.2.2
   6 Ferricytochrome c + 2 Water + Ammonium <=> 6 Ferrocytochrome C + 8 proton + Nitrite  (cytosol)
   Genes: Eggerthella_lenta_19C.CDS.1777_CDS or Eggerthella_lenta_19C.CDS.1777

12. Nitrate reductase (Menaquinol-8), EC 1.7.99.4
   2 proton [cytosol] + Menaquinol 8 [cytosol] + Nitrate [cytosol] => Water [cytosol] + 2 proton [extracellular space] + Menaquinone 8 [cytosol] + Nitrite [cytosol]
   Genes: Eggerthella_lenta_19C.CDS.224 or Eggerthella_lenta_19C.CDS.224_CDS

13. Trimethylamine N-oxide reductase (menaquinol 8), EC 1.6.6.9
   proton + Menaquinol 8 + Trimethylamine N-oxide => Water + Menaquinone 8 + trimethylamine  (cytosol)
   Genes: (Eggerthella_lenta_19C.CDS.1427_CDS or Eggerthella_lenta_19C.CDS.1556_CDS or Eggerthella_lenta_19C.CDS.1511 or Eggerthella_lenta_19C.CDS.1513 or Eggerthella_lenta_19C.CDS.161 or Eggerthella_lenta_19C.CDS.3059_CDS or Eggerthella_lenta_19C.CDS.1349 or Eggerthella_lenta_19C.CDS.1349_CDS or Eggerthella_lenta_19C.CDS.783 or Eggerthella_lenta_19C.CDS.1511_CDS or Eggerthella_lenta_19C.CDS.1427 or Eggerthella_lenta_19C.CDS.1556 or Eggerthella_lenta_19C.CDS.1428_CDS or Eggerthella_lenta_19C.CDS.161_CDS or Eggerthella_lenta_19C.CDS.1513_CDS or Eggerthella_lenta_19C.CDS.3059 or Eggerthella_lenta_19C.CDS.1428 or Eggerthella_lenta_19C.CDS.783_CDS) and (Eggerthella_lenta_19C.CDS.784_CDS or Eggerthella_lenta_19C.CDS.1557 or Eggerthella_lenta_19C.CDS.1557_CDS or Eggerthella_lenta_19C.CDS.1426 or Eggerthella_lenta_19C.CDS.1514_CDS or Eggerthella_lenta_19C.CDS.1348 or Eggerthella_lenta_19C.CDS.1514 or Eggerthella_lenta_19C.CDS.1348_CDS or Eggerthella_lenta_19C.CDS.1426_CDS or Eggerthella_lenta_19C.CDS.784) and (Eggerthella_lenta_19C.CDS.1976 or Eggerthella_lenta_19C.CDS.1430 or Eggerthella_lenta_19C.CDS.2570_CDS or Eggerthella_lenta_19C.CDS.1477 or Eggerthella_lenta_19C.CDS.781 or Eggerthella_lenta_19C.CDS.1471 or Eggerthella_lenta_19C.CDS.1419 or Eggerthella_lenta_19C.CDS.1976_CDS or Eggerthella_lenta_19C.CDS.1370 or Eggerthella_lenta_19C.CDS.1370_CDS or Eggerthella_lenta_19C.CDS.781_CDS or Eggerthella_lenta_19C.CDS.2570 or Eggerthella_lenta_19C.CDS.1435_CDS or Eggerthella_lenta_19C.CDS.1435 or Eggerthella_lenta_19C.CDS.1430_CDS or Eggerthella_lenta_19C.CDS.1389_CDS or Eggerthella_lenta_19C.CDS.1510_CDS or Eggerthella_lenta_19C.CDS.2827 or Eggerthella_lenta_19C.CDS.1477_CDS or Eggerthella_lenta_19C.CDS.1471_CDS or Eggerthella_lenta_19C.CDS.1510 or Eggerthella_lenta_19C.CDS.1419_CDS or Eggerthella_lenta_19C.CDS.2827_CDS or Eggerthella_lenta_19C.CDS.1389)

14. Trimethylamine N-oxide reductase (demethylmenaquinol 8), EC 1.6.6.9
   2-Demethylmenaquinol 8 + proton + Trimethylamine N-oxide => 2-Demethylmenaquinone 8 + Water + trimethylamine  (cytosol)
   Genes: (Eggerthella_lenta_19C.CDS.1428 or Eggerthella_lenta_19C.CDS.783_CDS or Eggerthella_lenta_19C.CDS.1428_CDS or Eggerthella_lenta_19C.CDS.1556 or Eggerthella_lenta_19C.CDS.1513_CDS or Eggerthella_lenta_19C.CDS.3059 or Eggerthella_lenta_19C.CDS.161_CDS or Eggerthella_lenta_19C.CDS.1427 or Eggerthella_lenta_19C.CDS.1511_CDS or Eggerthella_lenta_19C.CDS.783 or Eggerthella_lenta_19C.CDS.1349 or Eggerthella_lenta_19C.CDS.3059_CDS or Eggerthella_lenta_19C.CDS.161 or Eggerthella_lenta_19C.CDS.1511 or Eggerthella_lenta_19C.CDS.1513 or Eggerthella_lenta_19C.CDS.1556_CDS or Eggerthella_lenta_19C.CDS.1427_CDS or Eggerthella_lenta_19C.CDS.1349_CDS) and (Eggerthella_lenta_19C.CDS.1514_CDS or Eggerthella_lenta_19C.CDS.1426 or Eggerthella_lenta_19C.CDS.1348 or Eggerthella_lenta_19C.CDS.1348_CDS or Eggerthella_lenta_19C.CDS.1514 or Eggerthella_lenta_19C.CDS.1426_CDS or Eggerthella_lenta_19C.CDS.784 or Eggerthella_lenta_19C.CDS.784_CDS or Eggerthella_lenta_19C.CDS.1557_CDS or Eggerthella_lenta_19C.CDS.1557) and (Eggerthella_lenta_19C.CDS.1435_CDS or Eggerthella_lenta_19C.CDS.2570 or Eggerthella_lenta_19C.CDS.1430_CDS or Eggerthella_lenta_19C.CDS.1435 or Eggerthella_lenta_19C.CDS.1510_CDS or Eggerthella_lenta_19C.CDS.1389_CDS or Eggerthella_lenta_19C.CDS.1389 or Eggerthella_lenta_19C.CDS.2827_CDS or Eggerthella_lenta_19C.CDS.1477_CDS or Eggerthella_lenta_19C.CDS.1471_CDS or Eggerthella_lenta_19C.CDS.1510 or Eggerthella_lenta_19C.CDS.1419_CDS or Eggerthella_lenta_19C.CDS.2827 or Eggerthella_lenta_19C.CDS.1430 or Eggerthella_lenta_19C.CDS.1976 or Eggerthella_lenta_19C.CDS.781 or Eggerthella_lenta_19C.CDS.1477 or Eggerthella_lenta_19C.CDS.2570_CDS or Eggerthella_lenta_19C.CDS.1419 or Eggerthella_lenta_19C.CDS.1976_CDS or Eggerthella_lenta_19C.CDS.1471 or Eggerthella_lenta_19C.CDS.1370 or Eggerthella_lenta_19C.CDS.781_CDS or Eggerthella_lenta_19C.CDS.1370_CDS)